thiamine diphosphate biosynthesis IV (eukaryotes)

Organism: Eutrema salsugineum
Source: EsalsugineumCyc enzyme list, placed on PMN pathways by enzyme name (computationally predicted pathway/genome database)

Reactions in order:
1. 4-methyl-5-(2-phosphooxyethyl)thiazole + 4-amino-2-methyl-5-(diphosphooxymethyl)pyrimidine + H+ => thiamine phosphate + diphosphate (EC 2.5.1.3; THI-P-SYN-RXN)
   enzyme: thiamine phosphate synthase, encoded by THHALV10007358M.G, THHALV10008709M.G
2. thiamine phosphate + H2O => thiamine + phosphate (EC 3.1.3.100; RXNQT-4191)
   no enzyme is linked to this step in the database
3. thiamine + ATP => H+ + thiamine diphosphate + AMP (EC 2.7.6.2; THIAMIN-PYROPHOSPHOKINASE-RXN)
   enzyme: thiamine pyrophosphokinase, encoded by THHALV10008492M.G, THHALV10013889M.G

Genes (4): THHALV10007358M.G, THHALV10008709M.G, THHALV10008492M.G, THHALV10013889M.G

Identifier: PWY-6908
Synonyms: thiamin diphosphate biosynthesis IV (eukaryotes); vitamin B1 biosynthesis IV (eukaryotes); thiamine diphosphate biosynthesis (plants)
Pathway class: Thiamine Diphosphate Biosynthesis
Part of: superpathway of thiamine diphosphate biosynthesis III (eukaryotes)
Linked pathways: 4-amino-2-methyl-5-(diphosphooxymethyl)pyrimidine -> 4-amino-2-methyl-5-diphosphomethylpyrimidine biosynthesis II; 4-methyl-5-(2-phosphooxyethyl)thiazole -> thiazole biosynthesis III (eukaryotes)
Evidence in the reference record: computational

Summary (from the reference record of this pathway):
General Background Thiamine diphosphate, also known as vitamin B1, is known to play a fundamental role in energy metabolism. It is an essential cofactor for a variety of enzymes such as transketolase, pyruvate dehydrogenase, pyruvate decarboxylase, and α-ketoglutarate dehydrogenase [PMID 15326535]. Its discovery followed from the original early research on the anti-beriberi factor found in rice bran. Beriberi, a neurological disease, was particularly prevalent in Asia, where the refining of rice resulted in the removal of the thiamine-containing husk. Thiamine is synthesized de novo by microorganisms, plants and some lower eukaryotes (e.g. Plasmodium), but not by higher eukaryotes, which must obtain it through their diet. About This Pathway Thiamine biosynthesis is composed of the separate formation of the pyrimidine and thiazole moieties, which are subsequently coupled to form thiamine phosphate (see thiamine diphosphate biosynthesis II (Bacillus)). This pathway describes the last part of the thiamine biosynthesis pathway in Staphylococcus aureus - the coupling of the two moieties of thiamine, the thiazole and the pyrimidine, forming thiamine phosphate, and its phosphorylation to the biologically active form, thiamine diphosphate. While most bacteria achieve this phosphorylation in a single step, catalyzed by thiamine monophosphate kinase (thiL) (see thiamine diphosphate biosynthesis II (Bacillus)), eukaryotes lack that enzyme and instead utilize a pathway where thiamine phosphate is first dephosphorylated to thiamine, which is then diphosphorylated to thiamine diphosphate (see superpathway of thiamine diphosphate biosynthesis III (eukaryotes)) [PMID 19888457]. The first step in this pathway is catalyzed in Arabidopsis by the TH1 gene product, a multifunctional, chloroplast-localized protein capable of catalyzing several sequential steps in thiamine (vitamin B1) biosynthesis [PMID 17174261, 16666289]. The next step, Thiamine phosphate phosphatase, has been detected in partially purified Arabidopsis extracts, and was associated with a low molecular weight (~10 kD) protein [PMID 16666289]. However, the exact identity of this enzyme is still not known. The last step in the pathway is catalyzed in Arabidopsis by two similar cytosolic proteins, TPK1 and TPK2 [PMID 17611796]. The subcellular compartmentalization of thiamine biosynthesis is a subject of on-going investigation. While the Arabidopsis proteins TH1, ThiC, and TH1, which catalyze the early parts of the pathway, all localize to the chloroplasts [PMID 18048325, 18332905, 17174261, 11575719], the downstream TPK1 and TPK2 enzymes are both cytosolic in Arabidopsis [PMID 17611796], suggesting that intermediates in the vitamin B1 biosynthesis pathway may need to be transported out of organelles for TPP synthesis to be completed.
